Pathway: Sulfur relay system - Corynebacterium atypicum
KEGG pathway cax04122
Organism: Corynebacterium atypicum (Prokaryotes > Bacteria > Actinomycetota > Corynebacterium)
Genes are placed on KEGG's reference pathway by orthology. The organism may not use every step.
Class: Genetic Information Processing > Folding, sorting and degradation

Interactions and regulation (reference wiring, genes placed by orthology):
  CATYP_06290 [iscS] activates CATYP_02610 [TST]/CATYP_05565 [TST]/CATYP_09375 [TST].
  CATYP_06550 [moaD] binds CATYP_06530 [moeZR].
  CATYP_06550 [moaD] activates CATYP_06535 [MOCS2B].
  CATYP_06290 [iscS] activates CATYP_06530 [moeZR].

Genes:
  CATYP_06290: cysteine desulfurase [K04487; EC 2.8.1.7]
  CATYP_02610: thiosulfate sulfurtransferase [K01011; EC 2.8.1.1, 2.8.1.2]
  CATYP_05565: hypothetical protein [K01011; EC 2.8.1.1, 2.8.1.2]
  CATYP_09375: sulfultransferase [K01011; EC 2.8.1.1, 2.8.1.2]
  CATYP_06260: thiouridylase [K00566; EC 2.8.1.13]
  CATYP_06535: molybdopterin converting factor [K03635; EC 2.8.1.12]
  CATYP_06510: molybdenum cofactor biosynthesis protein MoeA [K03639; EC 4.1.99.22]
  CATYP_06550: molybdopterin biosynthesis protein MoaD2 [K03636]
  CATYP_06530: molybdopterin biosynthesis protein MoeB [K21147; EC 2.7.7.80, 2.7.7.-, 2.8.1.11, 2.8.1.-]
  CATYP_06520: molybdenum cofactor biosynthesis protein MoaC [K03637; EC 4.6.1.17]
